Cofactor and Prosthetic Group Biosynthesis in Bacillus dakarensis Marseille P3515
Subsystem of EMBL GEMs Bacillus dakarensis Marseille P3515, a genome-scale metabolic model of Bacillus dakarensis Marseille P3515. It holds 116 reactions and 110 genes.
The model file names no subsystems; reactions are grouped by the subsystem or pathway that their identifiers have in BiGG, VMH, KEGG or MetaCyc, so a group may be only a fragment of its pathway.

1. Acyl-carrier protein synthase, EC 2.7.8.7
   Apoprotein + CoA -> Acyl carrier protein + H+ + Adenosine 3',5'-bisphosphate  (cytosol)
   Genes: WP_077210589.1

2. 4-amino-4-deoxychorismate synthase, EC 2.6.1.85
   Chorismate + L-Glutamine -> 4-amino-4-deoxychorismate + L-Glutamate  (cytosol)
   Genes: WP_077213479.1

3. 4-aminobenzoate synthase, EC 4.1.3.38
   4-amino-4-deoxychorismate -> 4-Aminobenzoate + H+ + Pyruvate  (cytosol)
   Genes: WP_077213479.1 or WP_077214066.1

4. 1-deoxy-D-xylulose 5-phosphate synthase, EC 2.2.1.7
   Glyceraldehyde 3-phosphate + H+ + Pyruvate -> CO2 + 1-deoxy-D-xylulose 5-phosphate  (cytosol)
   Genes: WP_077213926.1

5. 1-deoxy-D-xylulose reductoisomerase, EC 1.1.1.267
   1-deoxy-D-xylulose 5-phosphate + H+ + NADPH -> 2-C-methyl-D-erythritol 4-phosphate + NADP+  (cytosol)
   Genes: WP_077211554.1

6. 2-C-methyl-D-erythritol 4-phosphate cytidylyltransferase, EC 2.7.7.60
   2-C-methyl-D-erythritol 4-phosphate + CTP + H+ -> 4-(cytidine 5'-diphospho)-2-C-methyl-D-erythritol + Diphosphate  (cytosol)
   Genes: WP_077210451.1

7. 4-(cytidine 5'-diphospho)-2-C-methyl-D-erythritol kinase, EC 2.7.1.148
   4-(cytidine 5'-diphospho)-2-C-methyl-D-erythritol + ATP -> 2-phospho-4-(cytidine 5'-diphospho)-2-C-methyl-D-erythritol + ADP + H+  (cytosol)
   Genes: WP_077210342.1

8. 2-C-methyl-D-erythritol 2,4-cyclodiphosphate synthase, EC 4.6.1.12
   2-phospho-4-(cytidine 5'-diphospho)-2-C-methyl-D-erythritol -> 2-C-methyl-D-erythritol 2,4-cyclodiphosphate + CMP  (cytosol)
   Genes: WP_077210452.1

9. 2C-methyl-D-erythritol 2,4 cyclodiphosphate dehydratase
   2-C-methyl-D-erythritol 2,4-cyclodiphosphate + NADH -> 1-hydroxy-2-methyl-2-(E)-butenyl 4-diphosphate + H2O + NAD+  (cytosol)
   Genes: WP_077213990.1

10. 1-hydroxy-2-methyl-2-(E)-butenyl 4-diphosphate reductase (dmpp), EC 1.17.1.2
   H+ + 1-hydroxy-2-methyl-2-(E)-butenyl 4-diphosphate + NADH -> Dimethylallyl diphosphate + H2O + NAD+  (cytosol)
   Genes: WP_077213817.1 or WP_077213999.1

11. Dimethylallyltranstransferase, EC 2.5.1.1
   Dimethylallyl diphosphate + Isopentenyl diphosphate -> Geranyl diphosphate + Diphosphate  (cytosol)
   Genes: WP_077215393.1

12. Geranyltranstransferase, EC 2.5.1.10
   Geranyl diphosphate + Isopentenyl diphosphate -> Farnesyl diphosphate + Diphosphate  (cytosol)
   Genes: WP_077215393.1

13. Octaprenyl pyrophosphate synthase, EC 2.5.1.90
   Farnesyl diphosphate + 5 Isopentenyl diphosphate -> All-trans-Octaprenyl diphosphate + 5 Diphosphate  (cytosol)

14. 1,4-dihydroxy-2-naphthoate octaprenyltransferase
   1,4-Dihydroxy-2-naphthoate + All-trans-Octaprenyl diphosphate -> 2-Demethylmenaquinone 8 + CO2 + H+ + Diphosphate  (cytosol)

15. S-adenosylmethione:2-demethylmenaquinone methyltransferase
   2-Demethylmenaquinone 8 + S-Adenosyl-L-methionine -> S-Adenosyl-L-homocysteine + H+ + Menaquinone 8  (cytosol)
   Genes: WP_077210853.1 or WP_077214844.1

16. Isopentenyl-diphosphate D-isomerase, EC 5.3.3.2
   Isopentenyl diphosphate <-> Dimethylallyl diphosphate  (cytosol)
   Genes: WP_077215386.1

17. 1-hydroxy-2-methyl-2-(E)-butenyl 4-diphosphate reductase (ipdp), EC 1.17.1.2
   H+ + 1-hydroxy-2-methyl-2-(E)-butenyl 4-diphosphate + NADH -> H2O + Isopentenyl diphosphate + NAD+  (cytosol)
   Genes: WP_077213817.1 or WP_077213999.1

18. Thiazole phosphate synthesis
   ATP + Dehydroglycine + 1-deoxy-D-xylulose 5-phosphate + H+ + IscS with bound sulfur + NADPH -> 4-Methyl-5-(2-phosphoethyl)-thiazole + AMP + CO2 + 2 H2O + IscS sulfur acceptor protein + NADP+ + Diphosphate  (cytosol)
   Genes: WP_077210528.1 and WP_077213169.1 and WP_077213171.1 and WP_077214077.1

19. Thiamine-phosphate diphosphorylase, EC 2.5.1.3
   2-Methyl-4-amino-5-hydroxymethylpyrimidine diphosphate + 4-Methyl-5-(2-phosphoethyl)-thiazole + H+ -> Diphosphate + Thiamin monophosphate  (cytosol)
   Genes: WP_077213129.1 or WP_077213171.1

20. Thiamine-phosphate kinase, EC 2.7.4.16
   ATP + Thiamin monophosphate -> ADP + Thiamine diphosphate  (cytosol)

21. Acidphosphatase, EC 3.1.3.2
   2 H2O + Thiamine diphosphate -> H+ + 2 Phosphate + Thiamin  (cytosol)

22. ISC Cysteine desulfuration
   L-Cysteine + IscS sulfur acceptor protein -> L-Alanine + IscS with bound sulfur  (cytosol)
   Genes: WP_077214077.1

23. Alanine transaminase
   L-Alanine + Pyridoxal 5'-phosphate -> Pyridoxamine 5'-phosphate + Pyruvate  (cytosol)

24. Hypothetical enyme, EC 3.1.3.74
   H2O + Pyridoxamine 5'-phosphate -> Phosphate + Pyridoxamine  (cytosol)
   Genes: WP_077214478.1

25. Pyridoxamine kinase, EC 2.7.1.35
   ATP + Pyridoxamine -> ADP + H+ + Pyridoxamine 5'-phosphate  (cytosol)

26. Pyridoxamine 5'-phosphate oxidase, EC 1.4.3.5
   H2O + O2 + Pyridoxamine 5'-phosphate -> Hydrogen peroxide + Ammonium + Pyridoxal 5'-phosphate  (cytosol)
   Genes: WP_084783121.1

27. Pyridoxal 5-phosphate phosphatase, EC 3.1.3.74
   H2O + Pyridoxal 5'-phosphate -> Phosphate + Pyridoxal  (cytosol)
   Genes: WP_077211158.1 or WP_077211367.1 or WP_077213569.1 or WP_077214478.1

28. Pyridoxal kinase, EC 2.7.1.35
   ATP + Pyridoxal -> ADP + H+ + Pyridoxal 5'-phosphate  (cytosol)

29. ISC [2Fe-2S] regeneration
   [2Fe-1S] desulfurated iron-sulfur cluster + IscS with bound sulfur + IscU scaffold protein -> 4 H+ + IscS sulfur acceptor protein + IscU with bound [2Fe-2S] cluster  (cytosol)
   Genes: WP_077214077.1 and WP_077214538.1

30. ISC [2Fe-2S] Synthesis II
   FADH2 + 2 Fe2+ + 2 IscS with bound sulfur + IscU with bound [2Fe-2S] cluster -> FAD + 6 H+ + 2 IscS sulfur acceptor protein + IscU with two bound [2Fe-2S] clusters  (cytosol)
   Genes: WP_077214077.1 and WP_077214538.1

31. ISC [4Fe-4S] Reduction
   FADH2 + 2 H+ + IscU with two bound [2Fe-2S] clusters -> FAD + IscU with bound [4Fe-4S] cluster  (cytosol)
   Genes: WP_077214077.1 and WP_077214538.1

32. ISC [4Fe-4S] Transfer
   4 H+ + IscU with bound [4Fe-4S] cluster -> [4Fe-4S] iron-sulfur cluster + IscU scaffold protein  (cytosol)
   Genes: WP_077214077.1 and WP_077214538.1

33. Iron-sulfur cluster damage (peroxide, spontaneous)
   2 [4Fe-4S] iron-sulfur cluster + 2 H+ + Hydrogen peroxide -> 2 [3Fe-4S] damaged iron-sulfur cluster + 2 Fe3+ + 2 H2O  (cytosol)
   Genes: none (spontaneous)

34. Iron-sulfur cluster repair
   [3Fe-4S] damaged iron-sulfur cluster + Fe2+ -> [4Fe-4S] iron-sulfur cluster  (cytosol)
   Genes: WP_077211164.1

35. Lipoate synthase
   [4Fe-4S] iron-sulfur cluster + 2 S-Adenosyl-L-methionine + H+ + NAD+ + Octanoate (protein bound) -> [2Fe-2S] iron-sulfur cluster + 2 5'-Deoxyadenosine + 2 Fe2+ + Lipoate (protein bound) + 2 L-Methionine + NADH  (cytosol)
   Genes: WP_077214484.1

36. Biotin synthase
   [2Fe-2S] iron-sulfur cluster + S-Adenosyl-L-methionine + Dethiobiotin -> [2Fe-1S] desulfurated iron-sulfur cluster + Biotin + 5'-Deoxyadenosine + H+ + L-Methionine  (cytosol)

37. Biotin synthase, EC 2.8.1.6
   Dethiobiotin + 2 Sulfur <-> Biotin + Hydrogen sulfide  (cytosol)
   Genes: WP_077214025.1

38. 5'-deoxyadenosine nuclosidase
   5'-Deoxyadenosine + H2O -> 5'-deoxyribose + Adenine  (cytosol)

39. Ferrochelatase, EC 4.99.1.1
   Fe2+ + Protoporphyrin -> 2 H+ + Protoheme  (cytosol)

40. Sirohydrochlorin ferrochelatase, EC 4.99.1.4
   Fe2+ + Sirohydrochlorin -> 3 H+ + Siroheme  (cytosol)
   Genes: WP_077211656.1

41. ISC [2Fe-2S] Transfer
   4 H+ + IscU with bound [2Fe-2S] cluster -> [2Fe-2S] iron-sulfur cluster + IscU scaffold protein  (cytosol)
   Genes: WP_077214077.1 and WP_077214538.1

42. MoaD sulfuration (nadh, assumed)
   IscS with bound sulfur + MoaD Protein with bound AMP + NADH -> AMP + IscS sulfur acceptor protein + MoaD Protein with thiocarboxylate + NAD+  (cytosol)
   Genes: WP_077214077.1 and WP_077215121.1

43. Molybdopterin synthase
   Cyclic pyranopterin monophosphate + Cu2+ + 2 MoaD Protein with thiocarboxylate -> 5 H+ + 2 MoaD Protein with carboxylate + Molybdopterin  (cytosol)
   Genes: WP_077215121.1 and WP_077215122.1

44. Molybdopterin synthase sulfurylase
   ATP + H+ + MoaD Protein with carboxylate -> MoaD Protein with bound AMP + Diphosphate  (cytosol)

45. Molybdopterin adenylyltransferase, EC 2.7.7.75
   ATP + H+ + Molybdopterin -> Adenylated molybdopterin + Diphosphate  (cytosol)
   Genes: WP_077214241.1

46. Bis-molybdenum cofactor synthase
   Molybdenum cofactor + Adenylated molybdopterin -> AMP + Bis-molybdenum cofactor + Cu2+  (cytosol)
   Genes: WP_077211165.1 or WP_077215123.1 or WP_077215124.1

47. Bis-molybdopterin guanine dinucleotide synthase (single GDP)
   Bis-molybdenum cofactor + GTP + H+ -> Bis-molybdopterin mono-guanine dinucleotide + Diphosphate  (cytosol)
   Genes: WP_077215129.1

48. Bis-molybdopterin guanine dinucleotide synthase
   Bis-molybdopterin mono-guanine dinucleotide + GTP + H+ -> Bis-molybdopterin guanine dinucleotide + Diphosphate  (cytosol)
   Genes: WP_077215129.1

49. Molybdenum cofactor synthase
   2 H+ + Molybdate + Adenylated molybdopterin -> AMP + Cu2+ + H2O + Molybdenum cofactor  (cytosol)
   Genes: WP_077211165.1 or WP_077215123.1 or WP_077215124.1

50. Dihydrofolate synthase, EC 6.3.2.17
   ATP + Dihydropteroate + L-Glutamate -> ADP + 7,8-Dihydrofolate + H+ + Phosphate  (cytosol)
   Genes: WP_077214140.1

51. Dihydrofolate reductase, EC 1.5.1.3
   7,8-Dihydrofolate + H+ + NADPH <-> NADP+ + 5,6,7,8-Tetrahydrofolate  (cytosol)
   Genes: WP_077213688.1 or WP_077215311.1

52. Glutamyl-tRNA synthetase, EC 6.1.1.24
   ATP + L-Glutamate + TRNA (Glu) -> AMP + L-Glutamyl-tRNA(Glu) + Diphosphate  (cytosol)
   Genes: WP_077210453.1

53. Glutamyl-tRNA reductase, EC 1.2.1.70
   L-Glutamyl-tRNA(Glu) + H+ + NADPH -> L-Glutamate 1-semialdehyde + NADP+ + TRNA (Glu)  (cytosol)
   Genes: WP_077214150.1

54. Glutamate-1-semialdehyde aminotransferase, EC 5.4.3.8
   L-Glutamate 1-semialdehyde <-> 5-Amino-4-oxopentanoate  (cytosol)
   Genes: WP_077211022.1 or WP_077214145.1

55. Porphobilinogen synthase, EC 4.2.1.24
   2 5-Amino-4-oxopentanoate -> H+ + 2 H2O + Porphobilinogen  (cytosol)
   Genes: WP_077214146.1

56. Hydroxymethylbilane synthase, EC 4.3.1.8
   H2O + 4 Porphobilinogen -> Hydroxymethylbilane + 4 Ammonium  (cytosol)
   Genes: WP_077214148.1

57. Uroporphyrinogen-III synthase, EC 4.2.1.75
   Hydroxymethylbilane -> H2O + Uroporphyrinogen III  (cytosol)
   Genes: WP_077210558.1 or WP_077214147.1

58. Uroporphyrinogen methyltransferase, EC 2.1.1.107
   2 S-Adenosyl-L-methionine + Uroporphyrinogen III -> 2 S-Adenosyl-L-homocysteine + Dihydrosirohydrochlorin + H+  (cytosol)
   Genes: WP_077210558.1

59. Sirohydrochlorin dehydrogenase (NAD), EC 1.3.1.76
   Dihydrosirohydrochlorin + NAD+ -> H+ + NADH + Sirohydrochlorin  (cytosol)
   Genes: WP_077211656.1

60. Uroporphyrinogen decarboxylase (uroporphyrinogen III), EC 4.1.1.37
   4 H+ + Uroporphyrinogen III -> 4 CO2 + Coproporphyrinogen III  (cytosol)
   Genes: WP_077211117.1

61. Coproporphyrinogen oxidase (O2 required), EC 1.3.3.3
   Coproporphyrinogen III + 2 H+ + O2 -> 2 CO2 + 2 H2O + Protoporphyrinogen IX  (cytosol)
   Genes: WP_077211091.1 or WP_077214031.1

62. Protoporphyrinogen oxidase (aerobic), EC 1.3.3.4
   1.5 O2 + Protoporphyrinogen IX -> 3 H2O + Protoporphyrin  (cytosol)
   Genes: WP_077211119.1 or WP_077215078.1

63. Oxygen Independent coproporphyrinogen-III oxidase, EC 1.3.99.22
   2 S-Adenosyl-L-methionine + Coproporphyrinogen III -> 2 CO2 + 2 5'-Deoxyadenosine + 2 L-Methionine + Protoporphyrinogen IX  (cytosol)
   Genes: WP_077211304.1

64. S-adenosylmethione:2-demthylmenaquinole methyltransferase (menaquinone 8), EC 2.1.1.163
   2-Demethylmenaquinol 8 + S-Adenosyl-L-methionine -> S-Adenosyl-L-homocysteine + H+ + Menaquinol 8  (cytosol)
   Genes: WP_077212715.1 or WP_077214844.1

65. Aspartate 1-decarboxylase, EC 4.1.1.15
   L-Aspartate + H+ -> Beta-Alanine + CO2  (cytosol)
   Genes: WP_077213774.1

66. Pantothenate synthase, EC 6.3.2.1
   Beta-Alanine + ATP + (R)-Pantoate -> AMP + H+ + (R)-Pantothenate + Diphosphate  (cytosol)
   Genes: WP_077213775.1

67. Pantothenate kinase, EC 2.7.1.33
   ATP + (R)-Pantothenate -> D-4'-Phosphopantothenate + ADP + H+  (cytosol)
   Genes: WP_077210364.1

68. L-aspartate oxidase, EC 1.4.3.16
   L-Aspartate + O2 -> H+ + Hydrogen peroxide + Iminoaspartate  (cytosol)
   Genes: WP_077214108.1

69. Quinolinate synthase, EC 2.5.1.72
   Dihydroxyacetone phosphate + Iminoaspartate -> 2 H2O + Phosphate + Quinolinate  (cytosol)
   Genes: WP_077214106.1

70. Nicotinate-nucleotide diphosphorylase (carboxylating), EC 2.4.2.19
   2 H+ + 5-Phospho-alpha-D-ribose 1-diphosphate + Quinolinate -> CO2 + Nicotinate D-ribonucleotide + Diphosphate  (cytosol)
   Genes: WP_077214107.1

71. Cobinamide adenyltransferase, EC 2.5.1.17
   ATP + Cobinamide + H+ <-> Adenosyl cobinamide + Inorganic triphosphate  (cytosol)
   Genes: WP_077212358.1

72. Cob(I)alamin adenosyltransferase, EC 2.5.1.17
   ATP + Cob(I)alamin + H+ <-> Adenosylcobalamin + Inorganic triphosphate  (cytosol)
   Genes: WP_077212358.1

73. Cobinamide adenyltransferase
   ATP + Cobinamide + H2O -> Adenosyl cobinamide + Phosphate + Diphosphate  (cytosol)
   Genes: WP_077212358.1

74. Cob(I)alamin adenosyltransferase, EC 2.5.1.17
   ATP + Cob(I)alamin + H2O -> Adenosylcobalamin + Phosphate + Diphosphate  (cytosol)
   Genes: WP_077212358.1

75. Cyclic pyranopterin monophosphate synthase, EC 4.1.99.18
   GTP + H2O -> Cyclic pyranopterin monophosphate + Diphosphate  (cytosol)
   Genes: WP_077210607.1 and WP_077211163.1

76. 3,4-Dihydroxy-2-butanone-4-phosphate synthase, EC 4.1.99.12
   D-Ribulose 5-phosphate -> 3,4-dihydroxy-2-butanone 4-phosphate + Formate + H+  (cytosol)
   Genes: WP_077213630.1

77. Riboflavin synthase, EC 2.5.1.78
   4-(1-D-Ribitylamino)-5-aminouracil + 3,4-dihydroxy-2-butanone 4-phosphate -> 6,7-Dimethyl-8-(1-D-ribityl)lumazine + 2 H2O + Phosphate  (cytosol)
   Genes: WP_077213629.1 or (WP_077213629.1 and WP_077213631.1)

78. Riboflavin synthase, EC 2.5.1.9
   2 6,7-Dimethyl-8-(1-D-ribityl)lumazine -> 4-(1-D-Ribitylamino)-5-aminouracil + Riboflavin  (cytosol)
   Genes: WP_077213629.1 and WP_077213631.1

79. Riboflavin kinase, EC 2.7.1.26
   ATP + Riboflavin -> ADP + FMN + H+  (cytosol)
   Genes: WP_077211566.1 or WP_084783092.1

80. FMN adenylyltransferase, EC 2.7.7.2
   ATP + FMN + H+ -> FAD + Diphosphate  (cytosol)
   Genes: WP_077211566.1

81. FMN reductase, EC 1.5.1.42
   FMN + H+ + NADH -> Reduced FMN + NAD+  (cytosol)
   Genes: WP_077212158.1 or WP_077212288.1

82. FMN reductase, EC 1.5.1.39
   FMN + H+ + NADPH -> Reduced FMN + NADP+  (cytosol)
   Genes: WP_077212288.1

83. FAD reductase, EC 1.5.1.45
   FAD + H+ + NADH -> FADH2 + NAD+  (cytosol)
   Genes: WP_077215369.1

84. GDP diphosphokinase, EC 2.7.6.5
   ATP + GDP -> AMP + H+ + Guanosine 3',5'-bis(diphosphate)  (cytosol)
   Genes: WP_077212015.1

85. Guanosine-3',5'-bis(diphosphate) 3'-diphosphatase, EC 3.1.7.2
   H2O + Guanosine 3',5'-bis(diphosphate) -> GDP + Diphosphate  (cytosol)
   Genes: WP_077212015.1

86. GTP cyclohydrolase I, EC 3.5.4.16
   GTP + H2O -> 2-Amino-4-hydroxy-6-(erythro-1,2,3-trihydroxypropyl)dihydropteridine triphosphate + Formate + H+  (cytosol)
   Genes: WP_077210865.1 or WP_077213806.1

87. Dihydroneopterin triphosphate pyrophosphatase, EC 3.6.1.67
   2-Amino-4-hydroxy-6-(erythro-1,2,3-trihydroxypropyl)dihydropteridine triphosphate + H2O -> Dihydroneopterin monophosphate + H+ + Diphosphate  (cytosol)
   Genes: WP_077211637.1 or WP_077212367.1 or WP_077213836.1 or WP_077214317.1 or WP_084783330.1

88. Dihydroneopterin monophosphate dephosphorylase, EC 3.6.1.-
   Dihydroneopterin monophosphate + H2O -> Dihydroneopterin + Phosphate  (cytosol)
   Genes: WP_077211637.1 or WP_077211663.1 or WP_077213836.1 or WP_084783330.1

89. GTP cyclohydrolase II (25drapp), EC 3.5.4.25
   GTP + 3 H2O -> 2,5-Diamino-6-(ribosylamino)-4-(3H)-pyrimidinone 5'-phosphate + Formate + 2 H+ + Diphosphate  (cytosol)

90. Diaminohydroxyphosphoribosylaminopryrimidine deaminase (25drapp), EC 3.5.4.26
   2,5-Diamino-6-(ribosylamino)-4-(3H)-pyrimidinone 5'-phosphate + H+ + H2O -> 5-Amino-6-(5'-phosphoribosylamino)uracil + Ammonium  (cytosol)
   Genes: WP_077212273.1

91. 5-amino-6-(5-phosphoribosylamino)uracil reductase, EC 1.1.1.193
   5-Amino-6-(5'-phosphoribosylamino)uracil + H+ + NADPH -> 5-Amino-6-(5'-phosphoribitylamino)uracil + NADP+  (cytosol)
   Genes: WP_077212273.1 or WP_077213632.1

92. Pyrimidine phosphatase, EC 3.1.3.-
   5-Amino-6-(5'-phosphoribitylamino)uracil + H2O -> 4-(1-D-Ribitylamino)-5-aminouracil + Phosphate  (cytosol)

93. GTP diphosphokinase, EC 2.7.6.5
   ATP + GTP -> AMP + Guanosine 3'-diphosphate 5'-triphosphate + H+  (cytosol)
   Genes: WP_077211202.1 or WP_077212015.1 or WP_077214087.1

94. Guanosine 3'-diphosphate 5'-triphosphate 3'-diphosphatase, EC 3.1.7.2
   Guanosine 3'-diphosphate 5'-triphosphate + H2O -> GTP + Diphosphate  (cytosol)
   Genes: WP_077212015.1

95. Hydroxyethylthiazole kinase, EC 2.7.1.50
   4-Methyl-5-(2-hydroxyethyl)-thiazole + ATP -> 4-Methyl-5-(2-phosphoethyl)-thiazole + ADP + H+  (cytosol)
   Genes: WP_077213131.1

96. Hydroxymethylpyrimidine kinase (ATP), EC 2.7.1.49
   4-Amino-5-hydroxymethyl-2-methylpyrimidine + ATP -> 4-Amino-2-methyl-5-phosphomethylpyrimidine + ADP + H+  (cytosol)
   Genes: WP_077213130.1 or WP_077215130.1

97. Phosphomethylpyrimidine kinase, EC 2.7.4.7
   4-Amino-2-methyl-5-phosphomethylpyrimidine + ATP -> 2-Methyl-4-amino-5-hydroxymethylpyrimidine diphosphate + ADP  (cytosol)
   Genes: WP_077213130.1 or WP_077215130.1

98. 2-Methyl-4-amino-5-hydroxymethylpyrimidine diphosphatase
   2-Methyl-4-amino-5-hydroxymethylpyrimidine diphosphate + H2O -> 4-Amino-2-methyl-5-phosphomethylpyrimidine + H+ + Phosphate  (cytosol)
   Genes: WP_077213569.1

99. Isochorismate synthase, EC 5.4.4.2
   Chorismate <-> Isochorismate  (cytosol)
   Genes: WP_077214331.1

100. 3-methyl-2-oxobutanoate hydroxymethyltransferase, EC 2.1.2.11
   3-Methyl-2-oxobutanoate + H2O + 5,10-Methylenetetrahydrofolate -> 2-Dehydropantoate + 5,6,7,8-Tetrahydrofolate  (cytosol)
   Genes: WP_077213776.1

101. 2-dehydropantoate 2-reductase, EC 1.1.1.169
   2-Dehydropantoate + H+ + NADPH -> NADP+ + (R)-Pantoate  (cytosol)
   Genes: WP_077211424.1 or WP_077213546.1 or WP_077213625.1

102. NAD diphosphatase, EC 3.6.1.9
   H2O + NAD+ -> AMP + 2 H+ + NMN  (cytosol)
   Genes: WP_077210711.1

103. Nicotinamide-nucleotide adenylyltransferase, EC 2.7.7.18
   ATP + H+ + NMN -> NAD+ + Diphosphate  (cytosol)
   Genes: WP_077212244.1 or WP_077212333.1 or WP_077214046.1

104. NAD kinase, EC 2.7.1.23
   ATP + NAD+ -> ADP + H+ + NADP+  (cytosol)
   Genes: WP_077211203.1

105. NAD nucleosidase, EC 3.5.1.-
   H2O + NAD+ -> ADPribose + H+ + Nicotinamide  (cytosol)

106. Nicotinamidase, EC 3.5.1.19
   H2O + Nicotinamide -> Nicotinate + Ammonium  (cytosol)
   Genes: WP_077212884.1 or WP_077213366.1

107. NAD synthase (nh3), EC 6.3.1.5
   ATP + Deamino-NAD+ + Ammonium -> AMP + H+ + NAD+ + Diphosphate  (cytosol)
   Genes: WP_077213364.1

108. Octanoate non-lipoylated apo domain ligase
   ATP + H+ + Octanoate (n-C8:0) -> AMP + Octanoate (protein bound) + Diphosphate  (cytosol)
   Genes: WP_077211122.1

109. Phosphopantothenoylcysteine decarboxylase, EC 4.1.1.36
   N-((R)-4-Phosphopantothenoyl)-L-cysteine + H+ -> CO2 + Pantetheine 4'-phosphate  (cytosol)
   Genes: WP_077211472.1

110. Pantetheine-phosphate adenylyltransferase, EC 2.7.7.3
   ATP + H+ + Pantetheine 4'-phosphate -> Dephospho-CoA + Diphosphate  (cytosol)
   Genes: WP_077211415.1

111. Dephospho-CoA kinase, EC 2.7.1.24
   ATP + Dephospho-CoA -> ADP + CoA + H+  (cytosol)
   Genes: WP_077214206.1

112. Ribosylnicotinamide kinase, EC 2.7.1.22
   ATP + N Ribosylnicotinamide C11H15N2O5 -> ADP + H+ + NMN  (cytosol)
   Genes: WP_077211636.1 or WP_077212333.1

113. O-succinylbenzoate-CoA synthase, EC 4.2.1.113
   2-Succinyl-6-hydroxy-2,4-cyclohexadiene-1-carboxylate -> H2O + O-Succinylbenzoate  (cytosol)
   Genes: WP_077211839.1

114. O-succinylbenzoate-CoA ligase, EC 6.2.1.26
   ATP + CoA + O-Succinylbenzoate -> AMP + Diphosphate + O-Succinylbenzoyl-CoA  (cytosol)
   Genes: WP_077214327.1

115. Naphthoate synthase, EC 4.1.3.36
   O-Succinylbenzoyl-CoA -> CoA + 1,4-Dihydroxy-2-naphthoate  (cytosol)
   Genes: WP_077214328.1

116. Tyrosine lyase, EC 4.1.99.19
   S-Adenosyl-L-methionine + NADPH + L-Tyrosine -> P-Cresol + 5'-Deoxyadenosine + Dehydroglycine + H+ + L-Methionine + NADP+  (cytosol)
   Genes: WP_077213168.1